CDP-diacylglycerol biosynthesis in Streptococcus acidominimus

Class: Phospholipid metabolism. Proteins placed by automatic annotation (unreviewed entries).

Sub-pathway: CDP-diacylglycerol from sn-glycerol 3-phosphate
Step 3 of 3: phosphatidate cytidylyltransferase (EC 2.7.7.41). Genes: BU200_08065 (A0A1Q8EBY8)
  a 1,2-diacyl-sn-glycero-3-phosphate + CTP + H(+) = a CDP-1,2-diacyl-sn-glycerol + diphosphate [RHEA:16229]
